Peptidoglycan recycling in Scytonema hofmannii PCC 7110

Class: Cell wall biogenesis. Proteins placed by automatic annotation (unreviewed entries).

Member: anhydro-N-acetylmuramic acid kinase (EC 2.7.1.170). Genes: anmK (WA1_23040, A0A139X8I4)
  1,6-anhydro-N-acetyl-beta-muramate + ATP + H2O = N-acetyl-D-muramate 6-phosphate + ADP + H(+) [RHEA:24952]
